Pathway: Mismatch repair - Cenarchaeum symbiosum
KEGG pathway csy03430
Organism: Cenarchaeum symbiosum (Prokaryotes > Archaea > Nitrososphaerota > Cenarchaeum)
Projected from a reference pathway through KEGG orthologs, so not all of it need apply to this organism.
Class: Genetic Information Processing > Replication and repair

Genes
* CENSYa_0465: superfamily I helicase [K03657; EC 5.6.2.4]
* CENSYa_1134: superfamily I helicase [K03657; EC 5.6.2.4]
* CENSYa_0815: single-stranded DNA-specific exonuclease [K07462; EC 3.1.-.-]
* CENSYa_0102: single-stranded DNA-specific exonuclease [K07462; EC 3.1.-.-]
* CENSYa_0560: site-specific DNA methylase [K06223; EC 2.1.1.72]
* CENSYa_2020: site-specific DNA methylase [K06223; EC 2.1.1.72]
* CENSYa_0403: site-specific DNA methylase [K06223; EC 2.1.1.72]
* CENSYa_0628: site-specific DNA methylase [K06223; EC 2.1.1.72]
* CENSYa_1422: DNA polymerase sliding clamp subunit (PCNA) [K04802]
* CENSYa_1021: ATP-dependent DNA ligase [K10747; EC 6.5.1.1, 6.5.1.6, 6.5.1.7]
